# Ighv1-84
Organism: Mus musculus (translated from human by orthology)
Evidence: text mining, prediction, high-throughput screens or automatic expansion of pathway diagrams; not curated as such by hand
Identifier: P06327
Protein name: Immunoglobulin heavy variable 1-84

Text-mined or predicted regulation:
Runx1 regulates transcription of Ighv1-84 [PAZAR, DoRothEA confidence D; PMID 20019798]
Transcription factors without a cited paper, each regulates transcription of Ighv1-84: Ctcf, Egr1, Ets1, Foxa1, Tal1, Tfap2c [PAZAR, DoRothEA confidence D]